One subsystem of 2682456.3 (emmamglass/ProbioticsAndWomensHealth), a genome-scale metabolic model of Veillonella nakazawae: 5 reactions and 9 genes.
The model file names no subsystems; reactions are grouped by the subsystem or pathway that their identifiers have in BiGG, VMH, KEGG or MetaCyc, so a group may be only a fragment of its pathway.
Gene identifiers with a prefix, such as vat:B7L28_07795, appear to be sequence matches in KEGG and can belong to other species.

1. Fumarate Hydratase, EC 4.2.1.2
   L-Malate <-> H2O + Fumarate  (cytosol)
   Genes: vat:B7L28_07795 or vat:B7L28_07790 or vpr:Vpar_1657

2. Complex_II, EC 1.3.5.1
   Succinate + Q <-> QH2 + Fumarate  (cytosol)
   Genes: cace:CACET_c08130 or vdn:NCTC11831_01868 or chy:CHY_0063 or vdn:NCTC11831_01867

3. Pyruvic Carboxylase, EC 6.4.1.1
   ATP + Pyruvate + H2CO3 -> ADP + Phosphate + Oxaloacetate + H+  (cytosol)
   Genes: vdn:NCTC11831_01196

4. Aconitate Hydratase, EC 4.2.1.3, 4.2.1.4
   Citrate <-> H2O + cis-Aconitate  (cytosol)
   Genes: hyf:DTO96_101282

5. Aconitate Hydratase, Cytoplasmic, Putative / Citrate Hydro-Lyase/Aconitase, Putative, EC 4.2.1.3
   cis-Aconitate + H2O <-> Isocitrate  (cytosol)
   Genes: hyf:DTO96_101282

Genes: vat:B7L28_07795, vat:B7L28_07790, vpr:Vpar_1657, cace:CACET_c08130, vdn:NCTC11831_01868, chy:CHY_0063, vdn:NCTC11831_01867, vdn:NCTC11831_01196, hyf:DTO96_101282

Subsystem: Citrate cycle (TCA cycle)